# Mettl23
Organism: Mus musculus (translated from human by orthology)
Identifier: A2AA28
Protein name: Histone-arginine methyltransferase METTL23

Regulation collected from pathway and interaction resources:
1. Foxp3 (Forkhead box protein P3) regulates transcription of Mettl23 [HTRIdb; PMID 20554955]
2. Hif1a (Hypoxia-inducible factor 1-alpha) regulates transcription of Mettl23 [HTRIdb; PMID 19828020]